Selenocysteinyl-tRNA(Sec) biosynthesis in Marmota marmota marmota

Class: Aminoacyl-tRNA biosynthesis. Proteins placed by automatic annotation (unreviewed entries).

Sub-pathway: L-seryl-tRNA(Sec) from L-serine and tRNA(Sec)
Step 1 of 1: serine--tRNA ligase (EC 6.1.1.11). Genes: SARS1 (A0A8C6A1R4)
  tRNA(Ser) + L-serine + ATP = L-seryl-tRNA(Ser) + AMP + diphosphate + H(+) [RHEA:12292]
  tRNA(Sec) + L-serine + ATP = L-seryl-tRNA(Sec) + AMP + diphosphate + H(+) [RHEA:42580]

Sub-pathway: selenocysteinyl-tRNA(Sec) from L-seryl-tRNA(Sec) (archaeal/eukaryal route)
Step 2 of 2: O-phospho-L-seryl-tRNA(Sec):L-selenocysteinyl-tRNA synthase (EC 2.9.1.2). Genes: SEPSECS (A0A8C5ZTG2)
  O-phospho-L-seryl-tRNA(Sec) + selenophosphate + H2O = L-selenocysteinyl-tRNA(Sec) + 2 phosphate [RHEA:25041]

Not placed at a step:
Other members. Genes: LOC107134918 (A0A8C5YL88)
